GMP biosynthesis in Nonomuraea dietziae

Class: Purine metabolism. Proteins placed by automatic annotation (unreviewed entries).

Sub-pathway: GMP from XMP (L-Gln route)
Step 1 of 1: GMP synthase (glutamine-hydrolyzing) (EC 6.3.5.2). Genes: guaA (FHR33_004420, A0A7W5VBQ9)
  XMP + L-glutamine + ATP + H2O = GMP + L-glutamate + AMP + diphosphate + 2 H(+) [RHEA:11680]
